Chorismate biosynthesis in Collybiopsis luxurians FD-317 M1

Class: Metabolic intermediate biosynthesis. Proteins placed by automatic annotation (unreviewed entries).

Sub-pathway: chorismate from D-erythrose 4-phosphate and phosphoenolpyruvate
Step 1 of 7: 3-deoxy-7-phosphoheptulonate synthase (EC 2.5.1.54). Genes: GYMLUDRAFT_223396 (A0A0D0BFZ0), GYMLUDRAFT_990351 (A0A0D0CTQ1)
  D-erythrose 4-phosphate + phosphoenolpyruvate + H2O = 7-phospho-2-dehydro-3-deoxy-D-arabino-heptonate + phosphate [RHEA:14717]
Step 6 of 7: 3-phosphoshikimate 1-carboxyvinyltransferase (EC 2.5.1.19); 3-dehydroquinate synthase (EC 4.2.3.4); 3-dehydroquinate dehydratase (EC 4.2.1.10); shikimate dehydrogenase (NADP(+)) (EC 1.1.1.25); shikimate kinase (EC 2.7.1.71). Genes: GYMLUDRAFT_241133 (A0A0D0BIH8)
  3-phosphoshikimate + phosphoenolpyruvate = 5-O-(1-carboxyvinyl)-3-phosphoshikimate + phosphate [RHEA:21256]
  7-phospho-2-dehydro-3-deoxy-D-arabino-heptonate = 3-dehydroquinate + phosphate [RHEA:21968]
  3-dehydroquinate = 3-dehydroshikimate + H2O [RHEA:21096]
  shikimate + NADP(+) = 3-dehydroshikimate + NADPH + H(+) [RHEA:17737]
  shikimate + ATP = 3-phosphoshikimate + ADP + H(+) [RHEA:13121]
